FAD biosynthesis in Virgibacillus chiguensis

Class: Cofactor biosynthesis. Proteins placed by automatic annotation (unreviewed entries).

Sub-pathway: FAD from FMN
Step 1 of 1: FAD synthase (EC 2.7.7.2); riboflavin kinase (EC 2.7.1.26). Genes: SAMN05421807_10259 (A0A1M5N4E1)
  FMN + ATP + H(+) = FAD + diphosphate [RHEA:17237]
  riboflavin + ATP = FMN + ADP + H(+) [RHEA:14357]
